Acute myeloid leukemia - Desmodus rotundus (common vampire bat)
KEGG pathway dro05221
Organism: Desmodus rotundus (common vampire bat) (Eukaryotes > Animals > Mammals > Chiroptera)
Derived from the reference map by orthology, which does not show that the pathway is active here.
Class: Human Diseases > Cancer: specific types

Acute myeloid leukemia (AML) is a disease that is characterized by uncontrolled proliferation of clonal neoplastic cells and accumulation in the bone marrow of blasts with an impaired differentiation program. AML accounts for approximately 80% of all adult leukemias and remains the most common cause of leukemia death. Two major types of genetic events have been described that are crucial for leukemic transformation. A proposed necessary first event is disordered cell growth and upregulation of cell survival genes. The most common of these activating events were observed in the RTK Flt3, in N-Ras and K-Ras, in Kit, and sporadically in other RTKs. Alterations in myeloid transcription factors governing hematopoietic differentiation provide second necessary event for leukemogenesis. Transcription factor fusion proteins such as AML-ETO, PML-RARalpha or PLZF-RARalpha block myeloid cell differentiation by repressing target genes. In other cases, the transcription factors themselves are mutated.

Interactions and regulation (reference wiring, genes placed by orthology)
KIT activates PIK3CD group (PIK3CD, PIK3CA, PIK3CB, PIK3R2, PIK3R3, PIK3R1), GRB2 and STAT3/STAT5B/112298561 [STAT5A].
GRB2 activates SOS1/SOS2.
SOS1/SOS2 activates HRAS group (HRAS, KRAS, NRAS, 112304041 [KRAS]).
HRAS group activates PIK3CD group and BRAF/RAF1/ARAF.
PIK3CD group is linked to AKT1/AKT3/AKT2 via Phosphatidylinositol-3,4,5-trisphosphate.
AKT1/AKT3/AKT2 activates CHUK/IKBKB/IKBKG and MTOR by phosphorylation.
AKT1/AKT3/AKT2 inhibits BAD by phosphorylation.
CHUK/IKBKB/IKBKG acts indirectly on NFKB1/RELA.
MTOR activates RPS6KB1/RPS6KB2.
MTOR inhibits EIF4EBP1.
BRAF/RAF1/ARAF activates MAP2K1/MAP2K2 by phosphorylation.
MAP2K1/MAP2K2 activates MAPK1/MAPK3 by phosphorylation.
STAT3/STAT5B/112298561 [STAT5A] induces expression of PIM1 and PIM2.
FLT3 activates PIK3CD group, GRB2 and STAT3/STAT5B/112298561 [STAT5A].
FLT3 inhibits CEBPA and SPI1.
SPI1 has lost its interaction with CD14, ITGAM and FCGR1A.
CEBPA has lost its interaction with PER2.
NRAS activates PIK3CD group and BRAF/RAF1/ARAF.
KRAS/112304041 [KRAS] activates PIK3CD group and BRAF/RAF1/ARAF.
RUNX1 has lost its interaction with CSF1R, MPO, CSF2 and IL3.
RUNX1/RUNX1T1 inhibits CEBPA and SPI1.
RUNX1/RUNX1T1 induces expression of JUP.
JUP induces expression of CCND1, MYC and PPARD.
JUP binds TCF7 group (TCF7, TCF7L1, TCF7L2, LEF1).
SPI1 has lost its interaction with CSF1R.
RARA/PML induces expression of CCNA1/CCNA2, JUP, RARA/ZBTB16 and MYC.
RARA/PML inhibits SPI1.
RARA/PML represses expression of CEBPE and BCL2A1.
RARA/ZBTB16 induces expression of CCNA1/CCNA2 and JUP.
RARA/ZBTB16 represses expression of DUSP6.

Genes
PIK3CD (112299448): phosphatidylinositol 4,5-bisphosphate 3-kinase catalytic subunit delta isoform [K00922; EC 2.7.1.153]
PIK3CA (112307667): phosphatidylinositol 4,5-bisphosphate 3-kinase catalytic subunit alpha isoform [K00922; EC 2.7.1.153]
PIK3CB (112310002): phosphatidylinositol 4,5-bisphosphate 3-kinase catalytic subunit beta isoform isoform X1 [K00922; EC 2.7.1.153]
BAD (112317275): bcl2-associated agonist of cell death [K02158]
BCL2A1 (112306083): hematopoietic Bcl-2-related protein A1 [K02162]
NFKB1 (112317867): nuclear factor NF-kappa-B p105 subunit isoform X1 [K02580]
TCF7 (112318180): transcription factor 7 isoform X1 [K02620]
PER2 (112307826): period circadian protein homolog 2 [K02633]
PIK3R2 (112305224): phosphatidylinositol 3-kinase regulatory subunit beta [K02649]
PIK3R3 (112314466): phosphoinositide-3-kinase regulatory subunit alpha/beta/delta [K02649]
PIK3R1 (112321016): phosphatidylinositol 3-kinase regulatory subunit alpha isoform X1 [K02649]
HRAS (112317099): GTPase HRas isoform X1 [K02833]
SOS1 (112297971): son of sevenless homolog 1 isoform X1 [K03099]
SOS2 (112310995): son of sevenless homolog 2 [K03099]
GRB2 (112298645): growth factor receptor-bound protein 2 [K04364]
BRAF (112299790): serine/threonine-protein kinase B-raf [K04365; EC 2.7.11.1]
RAF1 (112301126): RAF proto-oncogene serine/threonine-protein kinase isoform X1 [K04366; EC 2.7.11.1]
MAP2K1 (112311345): dual specificity mitogen-activated protein kinase kinase 1 [K04368; EC 2.7.12.2]
MAP2K2 (112312483): dual specificity mitogen-activated protein kinase kinase 2 [K04369; EC 2.7.12.2]
MAPK1 (112301746): mitogen-activated protein kinase 1 [K04371; EC 2.7.11.24]
MAPK3 (112304801): mitogen-activated protein kinase 3 [K04371; EC 2.7.11.24]
MYC (112315592): myc proto-oncogene protein [K04377]
CD14 (112318027): monocyte differentiation antigen CD14 [K04391]
AKT1 (112311458): RAC-alpha serine/threonine-protein kinase isoform X1 [K04456; EC 2.7.11.1]
AKT3 (112318919): RAC-gamma serine/threonine-protein kinase [K04456; EC 2.7.11.1]
AKT2 (112320130): RAC-beta serine/threonine-protein kinase [K04456; EC 2.7.11.1]
CHUK (112300474): LOW QUALITY PROTEIN: inhibitor of nuclear factor kappa-B kinase subunit alpha [K04467; EC 2.7.11.10]
TCF7L1 (112302951): transcription factor 7-like 1 [K04490]
TCF7L2 (112300313): transcription factor 7-like 2 isoform X1 [K04491]
LEF1 (112321441): lymphoid enhancer-binding factor 1 isoform X1 [K04492]
CCND1 (112317273): G1/S-specific cyclin-D1 [K04503]
PPARD (112302081): peroxisome proliferator-activated receptor delta [K04504]
RPS6KB1 (112316527): ribosomal protein S6 kinase beta-1 isoform X1 [K04688; EC 2.7.11.1]
RPS6KB2 (112317229): ribosomal protein S6 kinase beta-2 [K04688; EC 2.7.11.1]
STAT3 (112298562): signal transducer and activator of transcription 3 isoform X1 [K04692]
PIM1 (112302187): serine/threonine-protein kinase pim-1 [K04702; EC 2.7.11.1]
RELA (112317202): transcription factor p65 [K04735]
IL3 (112301616): interleukin-3 [K04736]
CSF1R (112319552): macrophage colony-stimulating factor 1 receptor [K05090; EC 2.7.10.1]
KIT (112316812): LOW QUALITY PROTEIN: mast/stem cell growth factor receptor Kit [K05091; EC 2.7.10.1]
FLT3 (112323198): receptor-type tyrosine-protein kinase FLT3 [K05092; EC 2.7.10.1]
CSF2 (112301620): granulocyte-macrophage colony-stimulating factor [K05427]
ITGAM (112304783): integrin alpha-M [K06461]
FCGR1A (112314050): high affinity immunoglobulin gamma Fc receptor I-like [K06498]
CCNA1 (112311852): cyclin-A1 [K06627]
CCNA2 (112312522): cyclin-A2 [K06627]
MTOR (112299108): serine/threonine-protein kinase mTOR isoform X1 [K07203; EC 2.7.11.1]
EIF4EBP1 (112306701): eukaryotic translation initiation factor 4E-binding protein 1 [K07205]
IKBKB (112321547): inhibitor of nuclear factor kappa-B kinase subunit beta isoform X1 [K07209; EC 2.7.11.10]
IKBKG (112296261): NF-kappa-B essential modulator isoform X1 [K07210]
112304041: GTPase KRas [K07827]
KRAS (112318275): LOW QUALITY PROTEIN: GTPase KRas [K07827]
NRAS (112313707): GTPase NRas [K07828]
RUNX1 (112305670): runt-related transcription factor 1 [K08367]
RARA (112316405): retinoic acid receptor alpha [K08527]
PIM2 (112322449): serine/threonine-protein kinase pim-2 [K08806; EC 2.7.11.1]
ARAF (112322484): serine/threonine-protein kinase A-Raf [K08845; EC 2.7.11.1]
CEBPA (112320127): CCAAT/enhancer binding protein (C/EBP), alpha [K09055]
SPI1 (112303386): transcription factor PU.1 [K09438]
CEBPE (112300729): CCAAT/enhancer binding protein (C/EBP), epsilon [K10051]
RUNX1T1 (112315439): protein CBFA2T1 isoform X1 [K10053]
PML (112301759): protein PML isoform X1 [K10054; EC 2.3.2.-]
ZBTB16 (112314295): zinc finger and BTB domain-containing protein 16 [K10055]
JUP (112298551): junction plakoglobin [K10056]
MPO (112316355): myeloperoxidase [K10789; EC 1.11.2.2]
112298561: signal transducer and activator of transcription 5A [K11223]
STAT5B (112298560): signal transducer and activator of transcription 5B [K11224]
DUSP6 (112315297): dual specificity protein phosphatase 6 [K21946; EC 3.1.3.16, 3.1.3.48]
